RNA biosynthesis > transcriptional regulation > transcription factor (ARR-B)
Petunia axillaris, MapMan bin assignment (PLAZA 5.0)

Identifier: 15.5.23
Parent bin: RNA biosynthesis > transcriptional regulation

Genes assigned to this bin (7):
Peaxi162Scf00065g00519, Peaxi162Scf00102g00116, Peaxi162Scf00108g00420, Peaxi162Scf00128g00723, Peaxi162Scf00337g00718, Peaxi162Scf00347g00627, Peaxi162Scf00557g00071
